A KEGG organism pathway
Organism: Alloacidobacterium dinghuense (Prokaryotes > Bacteria > Acidobacteriota > Alloacidobacterium)
Genes are placed on KEGG's reference pathway by orthology. The organism may not use every step.

## Reaction sequence 1
1. Uracil <=> 5,6-Dihydrouracil. 5,6-Dihydrouracil + NAD+ <=> Uracil + NADH + H+ (R00977, EC 1.3.1.1). Catalysed by dihydropyrimidine dehydrogenase (NAD+) subunit PreT: H7849_02440; dihydropyrimidine dehydrogenase (NAD+) subunit PreA: preA (H7849_02435).
2. 5,6-Dihydrouracil <=> 3-Ureidopropionate. 5,6-Dihydrouracil + H2O <=> 3-Ureidopropionate (R02269, EC 3.5.2.2). Catalysed by dihydropyrimidinase: hydA (H7849_02430).
3. 3-Ureidopropionate <=> beta-Alanine. 3-Ureidopropionate + H2O <=> beta-Alanine + CO2 + Ammonia (R00905, EC 3.5.1.6). Catalysed by beta-ureidopropionase / N-carbamoyl-L-amino-acid hydrolase: H7849_02410, H7849_02445.
4. New starting compound: Thymine => (R)-5,6-Dihydrothymine. (R)-5,6-Dihydrothymine + NAD+ <=> Thymine + NADH + H+ (R11026, EC 1.3.1.1). Catalysed by dihydropyrimidine dehydrogenase (NAD+) subunit PreT: H7849_02440; dihydropyrimidine dehydrogenase (NAD+) subunit PreA: preA.
5. (R)-5,6-Dihydrothymine => (R)-3-Ureidoisobutyrate. (R)-5,6-Dihydrothymine + H2O <=> (R)-3-Ureidoisobutyrate (R03055, EC 3.5.2.2). Catalysed by dihydropyrimidinase: hydA.
6. (R)-3-Ureidoisobutyrate => (R)-3-Amino-2-methylpropanoate. (R)-3-Ureidoisobutyrate + H2O <=> (R)-3-Amino-2-methylpropanoate + CO2 + Ammonia (R04666, EC 3.5.1.6). Catalysed by beta-ureidopropionase / N-carbamoyl-L-amino-acid hydrolase: H7849_02410, H7849_02445.

## Further reactions
* 3-Oxopropanoate => Acetyl-CoA. 3-Oxopropanoate + CoA + NAD+ <=> Acetyl-CoA + CO2 + NADH + H+ (R00705, EC 1.2.1.18, 1.2.1.27). Catalysed by malonate-semialdehyde dehydrogenase (acetylating) / methylmalonate-semialdehyde dehydrogenase: H7849_15150, H7849_02415.
* 3-Oxopropanoate => Acetyl-CoA. 3-Oxopropanoate + CoA + NADP+ <=> Acetyl-CoA + CO2 + NADPH + H+ (R00706, EC 1.2.1.18). Catalysed by malonate-semialdehyde dehydrogenase (acetylating) / methylmalonate-semialdehyde dehydrogenase: H7849_15150, H7849_02415.
* beta-Alanine <=> 3-Oxopropanoate. beta-Alanine + 2-Oxoglutarate <=> 3-Oxopropanoate + L-Glutamate (R00908, EC 2.6.1.19, 2.6.1.55). Catalysed by 4-aminobutyrate aminotransferase: H7849_25840; taurine---2-oxoglutarate transaminase: H7849_02420.
* beta-Alanine => Pantothenate. ATP + (R)-Pantoate + beta-Alanine <=> AMP + Diphosphate + Pantothenate (R02473, EC 6.3.2.1). Catalysed by pantoate--beta-alanine ligase: H7849_18595.
* L-Aspartate => beta-Alanine. L-Aspartate <=> beta-Alanine + CO2 (R00489, EC 4.1.1.11, 4.1.1.15). Catalysed by glutamate decarboxylase: H7849_18550; tyrosine decarboxylase / aspartate 1-decarboxylase: H7849_22275.
* 3-Aminopropanal => beta-Alanine. 3-Aminopropanal + NAD+ + H2O <=> beta-Alanine + NADH + H+ (R00904, EC 1.2.1.3). Catalysed by aldehyde dehydrogenase (NAD+): H7849_11670, H7849_20950, H7849_23385.
* 4-Aminobutyraldehyde => 4-Aminobutanoate. 4-Aminobutyraldehyde + NAD+ + H2O <=> 4-Aminobutanoate + NADH + H+ (R02549, EC 1.2.1.3). Catalysed by aldehyde dehydrogenase (NAD+): H7849_11670, H7849_20950, H7849_23385.

Name of this pathway: beta-Alanine metabolism - Alloacidobacterium dinghuense
KEGG pathway adin00410
Class: Metabolism > Metabolism of other amino acids

## Modules complete in this genome
* Pyrimidine degradation, uracil => beta-alanine, thymine => 3-aminoisobutanoate (M00046)
